# Cytoskeleton in muscle cells - Sciurus carolinensis (gray squirrel)
KEGG pathway ncar04820
Organism: Sciurus carolinensis (gray squirrel) (Eukaryotes > Animals > Mammals > Rodents)
Derived from the reference map by orthology, which does not show that the pathway is active here.
Class: Cellular Processes > Cell motility

Genes:
  Ampd3 (124958279): AMP deaminase 3 isoform X1 [K01490; EC 3.5.4.6]
  Ampd2 (124958530): AMP deaminase 2 isoform X1 [K01490; EC 3.5.4.6]
  Ampd1 (124967630): AMP deaminase 1 isoform X1 [K01490; EC 3.5.4.6]
  Atp1a3 (124967385): sodium/potassium-transporting ATPase subunit alpha-3 isoform X1 [K01539; EC 7.2.2.13]
  124979517: sodium/potassium-transporting ATPase subunit alpha-2 [K01539; EC 7.2.2.13]
  Atp1a1 (124981180): LOW QUALITY PROTEIN: sodium/potassium-transporting ATPase subunit alpha-1-like [K01539; EC 7.2.2.13]
  Atp1b1 (124961571): sodium/potassium-transporting ATPase subunit beta [K01540]
  Atp1b4 (124972490): sodium/potassium-transporting ATPase subunit beta [K01540]
  Atp1b2 (124981128): sodium/potassium-transporting ATPase subunit beta [K01540]
  Atp1b3 (124992537): sodium/potassium-transporting ATPase subunit beta [K01540]
  Eno3 (124980464): beta-enolase isoform X1 [K01689; EC 4.2.1.11]
  Eno2 (124984042): gamma-enolase [K01689; EC 4.2.1.11]
  124989792: LOW QUALITY PROTEIN: alpha-enolase-like [K01689; EC 4.2.1.11]
  Eno1 (124990458): alpha-enolase isoform X1 [K01689; EC 4.2.1.11]
  Daam1 (124975904): disheveled-associated activator of morphogenesis 1 isoform X1 [K04512]
  Daam2 (124988166): disheveled-associated activator of morphogenesis 2 isoform X1 [K04512]
  Comp (124968720): cartilage oligomeric matrix protein [K04659]
  Thbs3 (124977787): thrombospondin-3 isoform X1 [K04659]
  Thbs4 (124986832): thrombospondin-4 [K04659]
  Thbs2 (124988631): thrombospondin-2 [K04659]
  Dcn (124982458): decorin [K04660]
  Lama1 (124965830): laminin subunit alpha-1-like [K05637]
  Lama2 (124988368): laminin subunit alpha-2 isoform X1 [K05637]
  124958454: actin, muscle-like [K05692]
  Actb (124969779): actin, cytoplasmic 1 [K05692]
  124971792: actin, cytoplasmic 1-like [K05692]
  124976675: actin, cytoplasmic 2-like [K05692]
  Actg1 (124979796): actin, cytoplasmic 2 [K05692]
  124982432: actin, cytoplasmic 1-like [K05692]
  124984855: actin, cytoplasmic 1-like [K05692]
  Vcl (124985202): vinculin isoform X1 [K05700]
  Fn1 (124978977): fibronectin isoform X1 [K05717]
  Itgb1 (124961697): integrin beta-1 isoform X1 [K05719]
  Myl1 (124978834): myosin light chain 1 [K05738]
  Diaph1 (124986596): diaphanous 1 [K05740]
  Diaph2 (124971809): diaphanous 2 [K05741]
  Diaph3 (124984916): diaphanous 3 [K05745]
  Tnnc1 (124969118): troponin C, slow skeletal and cardiac muscles [K05865]
  Sptan1 (124964674): spectrin alpha, non-erythrocytic (fodrin) [K06114]
  Sptbn1 (124963591): spectrin beta chain, non-erythrocytic 1 isoform X1 [K06115]
  Sptbn4 (124967050): spectrin beta chain, non-erythrocytic 4 [K06115]
  Col1a1 (124979730): collagen alpha-1(I) chain [K06236]
  Col1a2 (124990983): collagen alpha-2(I) chain [K06236]
  Col4a5 (124971912): LOW QUALITY PROTEIN: collagen alpha-5(IV) chain-like [K06237]
  Col4a6 (124971964): collagen alpha-6(IV) chain-like [K06237]
  Col4a4 (124980724): collagen alpha-4(IV) chain-like [K06237]
  Col4a3 (124980725): LOW QUALITY PROTEIN: collagen alpha-3(IV) chain-like [K06237]
  Col4a2 (124984841): collagen alpha-2(IV) chain [K06237]
  Col4a1 (124984842): collagen alpha-1(IV) chain [K06237]
  Col6a3 (124979729): LOW QUALITY PROTEIN: collagen alpha-3(VI) chain-like [K06238]
  Col6a6 (124992315): collagen alpha-6(VI) chain [K06238]
  Col6a2 (124992486): LOW QUALITY PROTEIN: collagen alpha-2(VI) chain-like [K06238]
  Col6a5 (124992986): collagen alpha-5(VI) chain-like [K06238]
  124993408: collagen alpha-4(VI) chain-like isoform X1 [K06238]
  Col6a1 (124993777): collagen alpha-1(VI) chain [K06238]
  Agrn (124975952): agrin [K06254]
  Hspg2 (124980329): LOW QUALITY PROTEIN: basement membrane-specific heparan sulfate proteoglycan core protein-like [K06255]
  Sdc1 (124963617): syndecan-1-like [K06257]
  Dag1 (124992805): dystroglycan 1 [K06265]
  Tln1 (124964375): talin-1 isoform X1 [K06271]
  Tln2 (124976148): talin-2 isoform X1 [K06271]
  Zyx (124990384): zyxin [K06273]
  Itga2b (124980115): integrin alpha-IIb-like [K06476]
  Itga1 (124986496): integrin alpha-1 [K06480]
  Itga2 (124986592): integrin alpha-2 isoform X1 [K06481]
  Itga3 (124979920): integrin alpha-3 isoform X1 [K06482]
  Itga4 (124979906): LOW QUALITY PROTEIN: integrin alpha-4-like [K06483]
  Itga5 (124983277): LOW QUALITY PROTEIN: integrin alpha-5-like [K06484]
  Itga6 (124979839): integrin alpha-6 isoform X1 [K06485]
  Itgav (124979207): integrin alpha-V isoform X1 [K06487]
  Itgb3 (124981113): integrin beta-3-like [K06493]
  Itgb4 (124979923): integrin beta-4 isoform X1 [K06525]
  Itga7 (124982535): integrin alpha-7 isoform X1 [K06583]
  Itga8 (124962106): integrin alpha 8 [K06584]
  Itga9 (124968747): integrin alpha 9 [K06585]
  Itga10 (124979037): integrin alpha 10 [K06586]
  Itga11 (124976813): integrin alpha 11 [K06587]
  Itgb5 (124993057): integrin beta-5 [K06588]
  Itgb6 (124979757): integrin beta-6 isoform X1 [K06589]
  Itgb7 (124981886): integrin beta-7 isoform X1 [K06590]
  Itgb8 (124990629): LOW QUALITY PROTEIN: integrin beta-8-like [K06591]
  Vcan (124987077): versican core protein [K06793]
  Fbn1 (124976767): fibrillin 1 [K06825]
  Dsg2 (124965252): desmoglein 2 [K07597]
  Dsc2 (124965600): desmocollin-2-like isoform X1 [K07601]
  Vim (124962020): vimentin [K07606]
  Des (124980546): desmin [K07610]
  Bgn (124971934): biglycan [K08118]
  Capn3 (124977436): calpain-3 isoform X1 [K08573; EC 3.4.22.54]
  Ank2 (124994116): ankyrin-2 [K09255]
  Ank3 (124985292): ankyrin-3 [K09259]
  124974851: LOW QUALITY PROTEIN: tropomyosin alpha-3 chain-like [K09290]
  Tpm3 (124983652): tropomyosin alpha-3 chain-like isoform X1 [K09290]
  124993462: tropomyosin alpha-3 chain isoform X1 [K09290]
  Csrp3 (124960406): cysteine and glycine-rich protein 3 [K09377]
  Jup (124980077): LOW QUALITY PROTEIN: junction plakoglobin-like [K10056]
  Myl2 (124990741): myosin regulatory light chain 2 [K10351]
  Myh14 (124966584): myosin-14 isoform X1 [K10352]
  Myh11 (124970477): myosin-11 isoform X1 [K10352]
  Myh10 (124980752): myosin-10 isoform X1 [K10352]
  Myh9 (124981919): myosin-9 [K10352]
  Acta1 (124962166): actin, alpha skeletal muscle [K10354]
  Capza3 (124981988): F-actin-capping protein subunit alpha-3 [K10364]
  124983409: F-actin-capping protein subunit alpha-1-like [K10364]
  Capza1 (124987893): F-actin-capping protein subunit alpha-1 [K10364]
  Capza2 (124990382): F-actin-capping protein subunit alpha-2 [K10364]
  Capzb (124984436): F-actin-capping protein subunit beta isoform X1 [K10365]
  Dmd (124972088): dystrophin [K10366]
  Tmod4 (124988899): tropomodulin-4 [K10370]
  Tnni1 (124962437): troponin I, slow skeletal muscle [K10371]
  Tnnt1 (124966925): troponin T, slow skeletal muscle [K10372]
  Tpm1 (124977625): tropomyosin alpha-1 chain isoform X1 [K10373]
  Tpm2 (124964713): tropomyosin beta chain isoform X1 [K10374]
  Tpm4 (124968391): tropomyosin alpha-1 chain isoform X1 [K10375]
  Dsp (124988133): desmoplakin isoform X1 [K10381]
  Plec (124980632): plectin [K10388]
  Trim54 (124962787): tripartite motif-containing protein 54 [K10653]
  Trim55 (124966679): tripartite motif-containing protein 55 isoform X1 [K10654]
  Trim63 (124961972): E3 ubiquitin-protein ligase TRIM63 [K10655; EC 2.3.2.27]
  Tnnc2 (124972121): troponin C, skeletal muscle [K12042]
  Tnni2 (124960561): troponin I, fast skeletal muscle [K12043]
  Tnni3 (124966930): troponin I, cardiac muscle isoform X1 [K12044]
  Tnnt2 (124961491): troponin T, cardiac muscle isoform X1 [K12045]
  Tnnt3 (124960227): troponin T, fast skeletal muscle [K12046]
  124971702: actin, alpha cardiac muscle 1 [K12314]
  Actg2 (124962959): actin, gamma-enteric smooth muscle [K12315]
  Mybpc1 (124983731): myosin-binding protein C, slow-type [K12557]
  Mybpc2 (124966605): myosin-binding protein C, fast-type [K12558]
  Sgcd (124987167): delta-sarcoglycan [K12563]
  Sgcg (124985900): gamma-sarcoglycan [K12564]
  Sgca (124980997): alpha-sarcoglycan [K12565]
  Sgcb (124994921): beta-sarcoglycan [K12566]
  Ttn (124979875): LOW QUALITY PROTEIN: titin-like [K12567; EC 2.7.11.1]
  Mybpc3 (124960238): myosin-binding protein C, cardiac-type [K12568]
  Emd (124972335): emerin [K12569]
  Lmna (124981926): lamin A/C [K12641]
  Pkp2 (124983014): plakophilin 2 [K12642]
  Myl3 (124969421): myosin light chain 3 [K12749]
  Myl4 (124980434): myosin light chain 4 [K12750]
  Myl5 (124994326): myosin regulatory light chain 5 [K12753]
  Myl7 (124991133): myosin regulatory light chain 7 [K12754]
  Myl9 (124977953): myosin regulatory light polypeptide 9 [K12755]
  Myl11 (124970555): myosin regulatory light chain 2, skeletal muscle isoform type 2 [K12758]
  Eln (124970020): elastin [K14211]
  Fhl1 (124972399): four and a half LIM domains protein 1 [K14365]
  Fhl2 (124963716): four and a half LIM domains protein 2 [K14380]
  Sdc3 (124965272): syndecan 3 [K16337]
  Sdc4 (124976792): syndecan 4 [K16338]
  Thbs1 (124976726): thrombospondin-1 isoform X1 [K16857]
  Fbln2 (124971160): fibulin-2-like isoform X1 [K17307]
  Fbln1 (124983443): fibulin-1 isoform X1 [K17307]
  Obscn (124975083): obscurin-like [K17531; EC 2.7.11.1]
  Myh6 (124977759): myosin-6 [K17751]
  Myh7 (124977760): myosin-7 [K17751]
  Neb (124979463): LOW QUALITY PROTEIN: nebulin-like [K18267]
  Syne1 (124988077): nesprin-1 isoform X1 [K19326]
  Syne2 (124977869): nesprin-2-like isoform X1 [K19346]
  Sun1 (124970319): SUN domain-containing protein 1-like isoform X1 [K19347]
  Sun2 (124982260): SUN domain-containing protein 2 isoform X1 [K19347]
  Lbr (124962173): delta(14)-sterol reductase LBR [K19532; EC 1.3.1.70]
  Col3a1 (124979696): collagen alpha-1(III) chain [K19720]
  Col27a1 (124964199): collagen alpha-1(XXVII) chain isoform X1 [K19721]
  Myot (124986910): myotilin isoform X1 [K19875]
  Tcap (124980344): telethonin [K19879]
  Actn3 (124958990): alpha-actinin-3 [K21073]
  Actn2 (124961565): alpha-actinin-2 [K21073]
  Ankrd1 (124985461): LOW QUALITY PROTEIN: ankyrin repeat domain-containing protein 1-like [K21433]
  Ankrd2 (124984900): ankyrin repeat domain-containing protein 2 isoform X1 [K21434]
  Ankrd23 (124963532): ankyrin repeat domain-containing protein 23-like isoform X1 [K21438]
  Syne3 (124976747): nesprin-3-like [K21761]
  Mypn (124984660): myopalladin [K22028]
  Sspn (124983517): sarcospan [K22194]
  Sptbn2 (124958385): spectrin beta chain, non-erythrocytic 2 isoform X1 [K23932]
  Inf2 (124976793): inverted formin-2 [K23958]
  Snta1 (124978107): alpha-syntrophin [K24063]
  Sntb1 (124988096): beta-1-syntrophin [K24064]
  Synpo2 (124994113): synaptopodin-2 [K24066]
  Fhl3 (124977296): four and a half LIM domains protein 3 [K24414]
  Nrap (124984514): nebulin-related-anchoring protein [K24421]
  Myom2 (124983253): myomesin-2 isoform X1 [K24495]
  Nebl (124962432): nebulette [K25865]
  Dtna (124965210): dystrobrevin alpha [K26998]
  Sgce (124991102): epsilon-sarcoglycan [K27061]
  Sgcz (124983275): zeta-sarcoglycan [K27062]
  Ckm (124966500): creatine kinase M-type [K27382; EC 2.7.3.2]
  Flnc (124990636): filamin-C [K27393]
  Tmem43 (124971023): transmembrane protein 43 [K27488]
